Selenocysteinyl-tRNA(Sec) biosynthesis in Thelazia callipaeda

Class: Aminoacyl-tRNA biosynthesis. Proteins placed by automatic annotation (unreviewed entries).

Sub-pathway: selenocysteinyl-tRNA(Sec) from L-seryl-tRNA(Sec) (archaeal/eukaryal route)
Step 2 of 2: O-phospho-L-seryl-tRNA(Sec):L-selenocysteinyl-tRNA synthase (EC 2.9.1.2). Genes: TCLT_LOCUS2620 (A0A0N5CQW9)
  O-phospho-L-seryl-tRNA(Sec) + selenophosphate + H2O = L-selenocysteinyl-tRNA(Sec) + 2 phosphate [RHEA:25041]
